Lipid IV(A) biosynthesis in Nitrosomonas cryotolerans ATCC 49181

Class: Glycolipid biosynthesis. Proteins placed by automatic annotation (unreviewed entries).

Sub-pathway: lipid IV(A) from (3R)-3-hydroxytetradecanoyl-[acyl-carrier-protein] and UDP-N-acetyl-alpha-D-glucosamine
Step 6 of 6: tetraacyldisaccharide 4'-kinase (EC 2.7.1.130). Genes: lpxK (SAMN02743940_2681, A0A1N6JK81)
  a lipid A disaccharide + ATP = a lipid IVA + ADP + H(+) [RHEA:67840]
